Nitrogen metabolism in Aureimonas ureilytica NS365
Subsystem of EMBL GEMs Aureimonas ureilytica NS365, a genome-scale metabolic model of Aureimonas ureilytica NS365. It holds 7 reactions and 6 genes.
The model file names no subsystems; reactions are grouped by the subsystem or pathway that their identifiers have in BiGG, VMH, KEGG or MetaCyc, so a group may be only a fragment of its pathway.

- Allantoin + H2O → Allantoate + H+ in the cytosol. Allantoinase (EC 3.5.2.5), encoded by WP_058601330.1.
- Cyanate + 3 H+ + Bicarbonate → 2 CO2 + Ammonium in the cytosol. Cyanate aminohydrolase (EC 4.2.1.104), encoded by WP_058598580.1.
- CO2 + H2O ⇌ Carbonic acid in the cytosol. Carboxylic acid dissociation, encoded by WP_058602158.1.
- NADH + 2 Nitric oxide + 2 O2 → H+ + NAD+ + 2 Nitrate in the cytosol. Nitric oxide dioxygenase (EC 1.14.12.17), encoded by WP_058601201.1.
- 2 H+ + Nitrate + 2 Reduced ferredoxin → H2O + Nitrite + 2 Oxidized ferredoxin in the cytosol. Ferredoxin-nitrate reductase (EC 1.7.7.2), encoded by WP_058598579.1.
- NADPH + 2 Nitric oxide + 2 O2 → H+ + NADP+ + 2 Nitrate in the cytosol. Nitric oxide dioxygenase (EC 1.14.12.17), encoded by WP_058601201.1.
- 2 H+ + H2O + (-)-Ureidoglycolate → CO2 + Glyoxylate + 2 Ammonium in the cytosol. Ureidoglycolate hydrolase (EC 3.5.3.19), encoded by WP_058601331.1.

Genes: WP_058601330.1, WP_058598580.1, WP_058602158.1, WP_058598579.1, WP_058601201.1, WP_058601331.1